KCNJ1: predicted functional interactions
Reactome functional interaction network. Organism: Homo sapiens.

KCNJ1 has a predicted functional interaction (classifier score) with KCNJ5 (0.89).